Pathway: Nucleotide excision repair - Amphritea japonica
KEGG pathway ajp03420
Organism: Amphritea japonica (Prokaryotes > Bacteria > other Gammaproteobacteria > Amphritea)
Genes are placed on KEGG's reference pathway by orthology. The organism may not use every step.
Class: Genetic Information Processing > Replication and repair

Genes
  mfd (AMJAP_1482): transcription-repair coupling factor [K03723; EC 5.6.2.4]
  uvrA (AMJAP_3172): excinuclease ABC subunit A [K03701]
  uvrB (AMJAP_1168): excinuclease ABC subunit B [K03702]
  uvrC (AMJAP_1641): excinuclease ABC subunit C [K03703]
  uvrD (AMJAP_3320): DNA helicase II/ATP-dependent DNA helicase PcrA [K03657; EC 5.6.2.4]
  polA (AMJAP_3317): DNA polymerase I [K02335; EC 2.7.7.7]
  AMJAP_0610: DNA ligase (NAD+) [K01972; EC 6.5.1.2]
